Pantothenate and CoA biosynthesis - Salmonella bongori NCTC 12419
KEGG pathway sbg00770
Organism: Salmonella bongori NCTC 12419 (Prokaryotes > Bacteria > Enterobacteria > Salmonella)
Genes are placed on KEGG's reference pathway by orthology. The organism may not use every step.
Class: Metabolism > Metabolism of cofactors and vitamins

## Pantothenate biosynthesis, valine/L-aspartate => pantothenate (module M00119, complete in this genome)
1. L-Valine <=> 3-Methyl-2-oxobutanoic acid. L-Valine + 2-Oxoglutarate <=> 3-Methyl-2-oxobutanoic acid + L-Glutamate (R01214, EC 2.6.1.42). Catalysed by branched-chain amino acid aminotransferase: ilvE (SBG_3447).
2. 3-Methyl-2-oxobutanoic acid => 2-Dehydropantoate. 5,10-Methylenetetrahydrofolate + 3-Methyl-2-oxobutanoic acid + H2O <=> Tetrahydrofolate + 2-Dehydropantoate (R01226, EC 2.1.2.11). Catalysed by 3-methyl-2-oxobutanoate hydroxymethyltransferase: panB (SBG_0171).
3. 2-Dehydropantoate <=> (R)-Pantoate. (R)-Pantoate + NADP+ <=> 2-Dehydropantoate + NADPH + H+ (R02472, EC 1.1.1.169). Catalysed by 2-dehydropantoate 2-reductase: apbA (SBG_0380).
4. New starting compound: L-Aspartate => beta-Alanine. L-Aspartate <=> beta-Alanine + CO2 (R00489, EC 4.1.1.11). Catalysed by aspartate 1-decarboxylase: panD (SBG_0168).
5. (R)-Pantoate + beta-Alanine => Pantothenate. ATP + (R)-Pantoate + beta-Alanine <=> AMP + Diphosphate + Pantothenate (R02473, EC 6.3.2.1). Catalysed by pantoate--beta-alanine ligase: panC (SBG_0170).

## Coenzyme A biosynthesis, pantothenate => CoA (module M00120, complete in this genome)
1. Pantothenate => D-4'-Phosphopantothenate. ATP + Pantothenate <=> ADP + D-4'-Phosphopantothenate (R03018, EC 2.7.1.33). Catalysed by type I pantothenate kinase: coaA (SBG_3624).
2. D-4'-Phosphopantothenate => (R)-4'-Phosphopantothenoyl-L-cysteine. CTP + D-4'-Phosphopantothenate + L-Cysteine <=> CMP + Diphosphate + (R)-4'-Phosphopantothenoyl-L-cysteine (R04231, EC 6.3.2.5). Catalysed by phosphopantothenoylcysteine decarboxylase / phosphopantothenate---cysteine ligase: dfp (SBG_3311).
3. (R)-4'-Phosphopantothenoyl-L-cysteine => Pantetheine 4'-phosphate. (R)-4'-Phosphopantothenoyl-L-cysteine <=> Pantetheine 4'-phosphate + CO2 (R03269, EC 4.1.1.36). Catalysed by phosphopantothenoylcysteine decarboxylase / phosphopantothenate---cysteine ligase: dfp.
4. Pantetheine 4'-phosphate <=> Dephospho-CoA. ATP + Pantetheine 4'-phosphate <=> Diphosphate + Dephospho-CoA (R03035, EC 2.7.7.3). Catalysed by pantetheine-phosphate adenylyltransferase: coaD (SBG_3307).
5. Dephospho-CoA => CoA. ATP + Dephospho-CoA <=> ADP + CoA (R00130, EC 2.7.1.24). Catalysed by dephospho-CoA kinase: yacE (SBG_0131).

## Further reactions
Pantetheine 4'-phosphate <=> Dephospho-CoA. Dephospho-CoA + H2O <=> Pantetheine 4'-phosphate + AMP (R03036, EC 3.6.1.9). Catalysed by nucleoside triphosphate diphosphatase: SBG_2570.
CoA + Apo-[acyl-carrier protein] => Acyl-carrier protein + Adenosine 3',5'-bisphosphate. CoA + Apo-[acyl-carrier protein] <=> Adenosine 3',5'-bisphosphate + Acyl-carrier protein (R01625, EC 2.7.8.7, 2.7.8.-). Catalysed by holo-[acyl-carrier protein] synthase: acpS (SBG_2348); 4'-phosphopantetheinyl transferase: SBG_3176.
Acyl-carrier protein => Pantetheine 4'-phosphate + Apo-[acyl-carrier protein]. Acyl-carrier protein + H2O <=> Pantetheine 4'-phosphate + Apo-[acyl-carrier protein] (R01623, EC 3.1.4.14). Catalysed by acyl carrier protein phosphodiesterase: yajB (SBG_0359).
Pyruvate => (S)-2-Acetolactate. (S)-2-Acetolactate + CO2 <=> 2 Pyruvate (R00226, EC 2.2.1.6). Catalysed by acetolactate synthase I/II/III large subunit: ilvI (SBG_0104), ilvB (SBG_3361), ilvG (SBG_3445); acetolactate synthase I/III small subunit: ilvH (SBG_0105), ilvN (SBG_3360); acetolactate synthase II small subunit: ilvM (SBG_3446).
(S)-2-Acetolactate => (R)-2,3-Dihydroxy-3-methylbutanoate. (R)-2,3-Dihydroxy-3-methylbutanoate + NADP+ <=> (S)-2-Acetolactate + NADPH + H+ (R04439, EC 1.1.1.86). Catalysed by ketol-acid reductoisomerase: ilvC (SBG_3451).
(R)-2,3-Dihydroxy-3-methylbutanoate => 3-Methyl-2-oxobutanoic acid. (R)-2,3-Dihydroxy-3-methylbutanoate <=> 3-Methyl-2-oxobutanoic acid + H2O (R04441, EC 4.2.1.9). Catalysed by dihydroxy-acid dehydratase: ilvD (SBG_3448).
5,6-Dihydrouracil <=> Uracil. 5,6-Dihydrouracil + NAD+ <=> Uracil + NADH + H+ (R00977, EC 1.3.1.1). Catalysed by dihydropyrimidine dehydrogenase (NAD+) subunit PreT: SBG_1998; dihydropyrimidine dehydrogenase (NAD+) subunit PreA: SBG_1999.
Pantetheine => Pantetheine 4'-phosphate. ATP + Pantetheine <=> ADP + Pantetheine 4'-phosphate (R02971, EC 2.7.1.33). Catalysed by type I pantothenate kinase: coaA.
N-((R)-Pantothenoyl)-L-cysteine => (R)-4'-Phosphopantothenoyl-L-cysteine. ATP + N-((R)-Pantothenoyl)-L-cysteine <=> ADP + (R)-4'-Phosphopantothenoyl-L-cysteine (R04391, EC 2.7.1.33). Catalysed by type I pantothenate kinase: coaA.

## Modules complete in this genome
Valine/isoleucine biosynthesis, pyruvate => valine / 2-oxobutanoate => isoleucine (M00019)
Pantothenate biosynthesis, valine/L-aspartate => pantothenate (M00119)
Coenzyme A biosynthesis, pantothenate => CoA (M00120)
